LPS O-antigen biosynthesis in Pseudidiomarina insulisalsae

Class: Bacterial outer membrane biogenesis. Proteins placed by automatic annotation (unreviewed entries).

Member: UDP-N-acetylglucosamine--undecaprenyl-phosphate N-acetylglucosaminephosphotransferase (EC 2.7.8.33). Genes: wecA (CWI71_04085, A0A432YNU1)
  di-trans,octa-cis-undecaprenyl phosphate + UDP-N-acetyl-alpha-D-glucosamine = N-acetyl-alpha-D-glucosaminyl-di-trans,octa-cis-undecaprenyl diphosphate + UMP [RHEA:28090]
